(R)-mevalonate degradation in Corallococcus exiguus

Class: Metabolic intermediate metabolism. Proteins placed by automatic annotation (unreviewed entries).

Sub-pathway: (S)-3-hydroxy-3-methylglutaryl-CoA from (R)-mevalonate
Step 1 of 1: hydroxymethylglutaryl-CoA reductase (EC 1.1.1.88). Genes: GTZ93_19530 (A0A7Y1WNA7)
  (R)-mevalonate + 2 NAD(+) + CoA = (3S)-3-hydroxy-3-methylglutaryl-CoA + 2 NADH + 2 H(+) [RHEA:14833]
